L-kynurenine degradation in Achromobacter animicus

Class: Amino-acid degradation. Proteins placed by automatic annotation (unreviewed entries).

Sub-pathway: L-alanine and anthranilate from L-kynurenine
Step 1 of 1: kynureninase (EC 3.7.1.3). Genes: kynU (LMG26690_03712, A0A6S7A7Y4)
  L-kynurenine + H2O = anthranilate + L-alanine + H(+) [RHEA:16813]
  3-hydroxy-L-kynurenine + H2O = 3-hydroxyanthranilate + L-alanine + H(+) [RHEA:25143]
